# Pan3
Organism: Mus musculus (translated from human by orthology)
Evidence: text mining, prediction, high-throughput screens or automatic expansion of pathway diagrams; not curated as such by hand
Identifier: Q640Q5
Protein name: PAN2-PAN3 deadenylation complex subunit Pan3

Text-mined or predicted regulation:
- Runx1 regulates transcription of Pan3 [PAZAR, DoRothEA confidence D; PMID 20019798]
- Transcription factors without a cited paper, each regulates transcription of Pan3: Cebpa, Ctcf, Ets1, Foxa1, Gata2, Gata3, Stat1, Tal1, Tfap2c [PAZAR, DoRothEA confidence D]; Foxp1 [ARACNe-GTEx, PAZAR, DoRothEA confidence D]; Hoxa9, Meis1, Zfx [ReMap, DoRothEA confidence D]; Kmt2a [ARACNe-GTEx, ReMap, DoRothEA confidence C]